RNA processing > organelle machinery > RNA modification > C-to-U RNA editing > RNA editing factor (ORRM)
Oryza sativa ssp. japonica, MapMan bin assignment (PLAZA 5.0)

Identifier: 16.11.3.3.2
Parent bin: RNA processing > organelle machinery > RNA modification > C-to-U RNA editing

Genes assigned to this bin (7):
LOC4348309 LOC4330618 LOC4324334 LOC4352279 LOC4344631 LOC4343831 LOC4343540
